Organism: Leptospira ilyithenensis. Proteins placed by automatic annotation (unreviewed entries).

Sub-pathway: pyridoxal 5'-phosphate from pyridoxine 5'-phosphate
Step 1 of 1: pyridoxal 5'-phosphate synthase (EC 1.4.3.5). Genes: pdxH (EHS11_05615, A0A4R9LSZ0)
  pyridoxine 5'-phosphate + O2 = pyridoxal 5'-phosphate + H2O2 [RHEA:15149]
  pyridoxamine 5'-phosphate + O2 + H2O = pyridoxal 5'-phosphate + H2O2 + NH4(+) [RHEA:15817]

Pathway: pyridoxal 5'-phosphate salvage (cofactor metabolism) in Leptospira ilyithenensis.
